Organism: Deinococcus irradiatisoli. Proteins placed by automatic annotation (unreviewed entries).

Member: tRNA-guanosine(34) preQ1 transglycosylase (EC 2.4.2.29). Genes: tgt (DKM44_14935, A0A2Z3JMK9)
  7-aminomethyl-7-carbaguanine + guanosine(34) in tRNA = 7-aminomethyl-7-carbaguanosine(34) in tRNA + guanine [RHEA:24104]
Member: S-adenosylmethionine:tRNA ribosyltransferase-isomerase (EC 2.4.99.17). Genes: queA (DKM44_07475, A0A2Z3JN48)
  7-aminomethyl-7-carbaguanosine(34) in tRNA + S-adenosyl-L-methionine = epoxyqueuosine(34) in tRNA + adenine + L-methionine + 2 H(+) [RHEA:32155]

Pathway: tRNA-queuosine biosynthesis (trna modification) in Deinococcus irradiatisoli.
